Organism: Populus trichocarpa

Inferred computationally, by protein orthology, from the curated rice pathway; names of forms and residue numbers follow that pathway's proteins.

Steps, following the curated links (steps without a link are placed after those that make their inputs):

(1) UDP-N-acetylmuramoylalanine--D-glutamate ligase
Inputs: UDP-N-acetylmuramoyl-L-alanine + D-Glu + ATP
Outputs: UDP-N-acetylmuramoyl-L-alanyl-D-glutamate + Pi + ADP
Takes place in: cytosol
Catalysed by: LOC7479309, UDP-N-acetylmuramoylalanine-D-glutamate ligase activity (EC 6.3.2.9)
Where:
  D-Glu = D-glutamic acid
  UDP-N-acetylmuramoyl-L-alanyl-D-glutamate = UDP-N-acetylmuramoyl-L-alanyl-D-glutamic acid
Next: step 2

(2) UDP-N-acetylmuramoylalanyl-D-glutamate--2,6-diaminopimelate ligase
Inputs: UDP-N-acetylmuramoyl-L-alanyl-D-glutamate + meso-diaminopimelate + ATP
Outputs: UDP-N-acetylmuramoyl-L-alanyl-D-glutamyl-meso-2,6-diaminoheptanedioate + Pi + ADP
Takes place in: cytosol
Catalysed by: LOC7479309, UDP-N-acetylmuramoylalanine-D-glutamate ligase activity (EC 6.3.2.9)
Where:
  meso-diaminopimelate = meso-2,6-diaminopimelic acid
  UDP-N-acetylmuramoyl-L-alanyl-D-glutamyl-meso-2,6-diaminoheptanedioate = UDP-N-acetylmuramoyl-L-alanyl-D-gamma-glutamyl-meso-2,6-diaminoheptanedioic acid
Next: step 4

(3) D-alanine--D-alanine ligase
Inputs: 2 D-Ala [cytosol] + ATP [cytosol]
Outputs: D-alanyl-D-alanine [cytoplasm] + Pi [cytosol] + ADP [cytosol]
Catalysed by: D-alanine--D-alanine ligase [cytosol], D-alanine-D-alanine ligase activity (EC 6.3.2.4)
Where:
  D-Ala = D-alanine
  D-alanine--D-alanine ligase = any of Homologues of phosphoribosylaminoimidazole carboxylase (LOC_OS01G10280.1), LOC7468075
  Homologues of phosphoribosylaminoimidazole carboxylase (LOC_OS01G10280.1) = any of LOC7487686, LOC18108079
Next: step 4

(4) UDP-N-acetylmuramoylalanyl-D-glutamyl-2,6-diaminopimelate--D-alanyl- D-alanine ligase
Inputs: UDP-N-acetylmuramoyl-L-alanyl-D-glutamyl-meso-2,6-diaminoheptanedioate [cytosol] + D-alanyl-D-alanine [cytoplasm] + ATP [cytosol]
Outputs: a UDP-N-acetylmuramoyl-pentapeptide [cytosol] + Pi [cytosol] + ADP [cytosol]
Catalysed by: LOC7479309 [cytosol], UDP-N-acetylmuramoylalanine-D-glutamate ligase activity (EC 6.3.2.9)

(5) UDP-N-acetylglucosamine 1-carboxyvinyltransferase
Inputs: UDP-GlcNAc + PEP
Outputs: UDP-GlcNAc-enolpyruvate + Pi
Takes place in: cytosol
Catalysed by: Homologues of UDP-N-acetylglucosamine transferase subunit ALG13 (LOC_OS02G26814.1), UDP-N-acetylglucosamine 1-carboxyvinyltransferase activity (EC 2.5.1.7)
Where:
  UDP-GlcNAc = UDP-N-acetyl-alpha-D-glucosamine(2-)
  PEP = phosphonatoenolpyruvate
  UDP-GlcNAc-enolpyruvate = UDP-N-acetyl-3-O-(1-carboxyvinyl)-D-glucosamine
  Homologues of UDP-N-acetylglucosamine transferase subunit ALG13 (LOC_OS02G26814.1) = any of LOC7473871, LOC18098809

Genes (6): LOC18098809, LOC18108079, LOC7468075, LOC7473871, LOC7479309, LOC7487686

These steps make up the pathway: Peptidoglycan biosynthesis I
Plant Reactome R-PTI-1119436

Part of: Carbohydrate metabolism